Organism: Solanum tuberosum
Source: MapMan bin assignment (PLAZA 5.0)

Genes assigned to this bin (2):
- LOC102584848 (SNF1-related protein kinase regulatory subunit gamma-1)
- LOC102605494 (SNF1-related protein kinase regulatory subunit gamma-1-like)

MapMan bin: Protein modification > phosphorylation > CAMK protein kinase superfamily > SNF1-related SnRK1 kinase complex > regulatory subunit gamma
Identifier: 18.4.5.1.3
Parent bin: Protein modification > phosphorylation > CAMK protein kinase superfamily > SNF1-related SnRK1 kinase complex
